# Sulfur relay system - Taurinivorans muris
KEGG pathway tmur04122
Organism: Taurinivorans muris (Prokaryotes > Bacteria > Thermodesulfobacteriota > Taurinivorans)
Genes are placed on KEGG's reference pathway by orthology. The organism may not use every step.
Class: Genetic Information Processing > Folding, sorting and degradation

[Interactions and regulation (reference wiring, genes placed by orthology)]
* nifS activates JBF11_06495 [tusA].
* nifS activates JBF11_01160 [moeB].
* thiS activates thiF.

[Genes]
* nifS (JBF11_03165): cysteine desulfurase NifS [K04487; EC 2.8.1.7]
* JBF11_06495: sulfurtransferase TusA family protein [K04085; EC 2.8.1.-]
* JBF11_02395: tRNA-specific 2-thiouridylase [K00566; EC 2.8.1.13]
* moaA (JBF11_01170): GTP 3',8-cyclase MoaA [K03639; EC 4.1.99.22]
* JBF11_01160: HesA/MoeB/ThiF family protein [K21029; EC 2.7.7.80]
* moaC (JBF11_01165): cyclic pyranopterin monophosphate synthase MoaC [K03637; EC 4.6.1.17]
* JBF11_01175: MogA/MoaB family molybdenum cofactor biosynthesis protein [K03831; EC 2.7.7.75]
* thiS (JBF11_00545): sulfur carrier protein ThiS [K03154]
* thiF (JBF11_00550): sulfur carrier protein ThiS adenylyltransferase ThiF [K03148; EC 2.7.7.73]
